One subsystem of KBase model GCF_001511815.1, a genome-scale metabolic model of Streptomyces reticuli: 13 reactions and 16 genes.
The model file names no subsystems; reactions are grouped by the subsystem or pathway that their identifiers have in BiGG, VMH, KEGG or MetaCyc, so a group may be only a fragment of its pathway.

1. L-Tyrosine:2-oxoglutarate aminotransferase, EC 2.6.1.1, 2.6.1.5, 2.6.1.57
   2-Oxoglutarate + L-Tyrosine ⇌ L-Glutamate + p-hydroxyphenylpyruvate  (cytosol)
   Genes: (TUE45_RS25585 and TUE45_RS26405 and TUE45_RS18570 and TUE45_RS38070 and TUE45_RS20200 and TUE45_RS38575 and TUE45_RS12295 and TUE45_RS31645 and TUE45_RS06125 and TUE45_RS09965 and TUE45_RS09080 and TUE45_RS34100) or (TUE45_RS12775 and TUE45_RS18705)

2. 4-Hydroxyphenylpyruvate:oxygen oxidoreductase (hydroxylating,decarboxylating), EC 1.13.11.27
   O2 + p-hydroxyphenylpyruvate ⇌ CO2 + Homogentisate  (cytosol)
   Genes: TUE45_RS17420 and TUE45_RS35470

3. rxn03397_c0, EC 2.1.1.201
   S-Adenosyl-L-methionine + 2-Octaprenyl-6-methoxy-1,4-benzoquinone → S-Adenosyl-homocysteine + H+ + 2-Octaprenyl-3-methyl-6-methoxy-1,4-benzoquinone  (cytosol)

4. 2-Octaprenyl-3-methyl-6-methoxy-1,4-benzoquinone ,NADPH2:oxygen oxidoreductase, EC 1.14.13.-
   NADPH + O2 + H+ + 2-Octaprenyl-3-methyl-6-methoxy-1,4-benzoquinone → H2O + NADP + 2-Octaprenyl-3-methyl-5-hydroxy-6-methoxy-1,4-benzoquinone  (cytosol)

5. 3-demethylubiquinone-9 3-o-methyltransferase, EC 2.1.1.64
   S-Adenosyl-L-methionine + 2-Octaprenyl-3-methyl-5-hydroxy-6-methoxy-1,4-benzoquinone → S-Adenosyl-homocysteine + H+ + Ubiquinone-8  (cytosol)

6. Chorismate hydroxymutase, EC 5.4.4.2, 5.4.99.6
   Chorismate → Isochorismate  (cytosol)

7. (1R,6R)-6-hydroxy-2-succinylcyclohexa-2,4-diene-1-carboxylate hydrolyase (2-succinylbenzoate-forming), EC 4.2.1.113
   SHCHC → H2O + Succinylbenzoate  (cytosol)

8. O-Succinylbenzoate:CoA ligase (AMP-forming), EC 6.2.1.26
   ATP + CoA + Succinylbenzoate → PPi + AMP + H+ + Succinylbenzoyl-CoA  (cytosol)

9. O-Succinylbenzoyl-CoA 1,4-dihydroxy-2-naphthoate-lyase, EC 4.1.3.36
   Succinylbenzoyl-CoA → CoA + 1-4-Dihydroxy-2-naphthoate  (cytosol)

10. S-adenosyl-L-methionine:3-(all-trans-octaprenyl)benzene-1,2-diol 2-O-methyltransferase, EC 2.1.1.222
   S-Adenosyl-L-methionine + 2-Octaprenyl-6-hydroxyphenol → S-Adenosyl-homocysteine + H+ + 2-Octaprenyl-6-methoxyphenol  (cytosol)

11. chorismate pyruvate-lyase (4-hydroxybenzoate-forming), EC 4.1.3.40
   Chorismate → Pyruvate + 4-Hydroxybenzoate  (cytosol)

12. all-trans-octaprenyl-diphosphate:4-hydroxybenzoate 3-octaprenyltransferase, EC 2.5.1.-, 2.5.1.39
   4-Hydroxybenzoate + Farnesylfarnesylgeraniol → PPi + H+ + 3-Octaprenyl-4-hydroxybenzoate  (cytosol)

13. 3-octaprenyl-4-hydroxybenzoate carboxy-lyase, EC 4.1.1.-
   H+ + 3-Octaprenyl-4-hydroxybenzoate → CO2 + 2-Octaprenylphenol  (cytosol)

Subsystem: Ubiquinone and other terpenoid-quinone biosynthesis